Organism: Homo sapiens
Evidence: text mining, prediction, high-throughput screens or automatic expansion of pathway diagrams; not curated as such by hand

Text-mined or predicted regulation:
- Transcription factors without a cited paper, each regulates transcription of [this gene product]: BMAL1, KLF3, SETDB1, SIX2, SOX10, TWIST1 [ReMap, DoRothEA confidence D]; CEBPA, CTCF, E2F1, EGR1, FOS, FOXA1, GATA2, HNF4A, MITF, RUNX1, STAT1, TAL1, TFAP2C, TP53 [PAZAR, DoRothEA confidence D]; ESR1, GATA3 [PAZAR, ReMap, DoRothEA confidence B]

Intercellular roles and location: ecm, extracellular, secreted

Target: LYZL1
Identifier: Q6UWQ5
Protein name: Lysozyme-like protein 1